# RNA processing > RNA surveillance > exosome complex > associated co-factor activities > exoribonuclease (RRP6L)

Organism: Eucalyptus grandis
Source: MapMan bin assignment (PLAZA 5.0)

Genes assigned to this bin (2):
- LOC104435356 (protein RRP6-like 3)
- LOC104443185 (protein RRP6-like 2)

Identifier: 16.4.1.2.1
Parent bin: RNA processing > RNA surveillance > exosome complex > associated co-factor activities
